A KEGG organism pathway
Organism: Candidatus Thioglobus sp. NP1 (Prokaryotes > Bacteria > other Gammaproteobacteria > Thioglobus)
Projected from a reference pathway through KEGG orthologs, so not all of it need apply to this organism.

Genes
CRN91_07605: RNA pyrophosphohydrolase [K08311; EC 3.6.1.-]
CRN91_06755: ribonuclease [K08300; EC 3.1.26.12]
CRN91_04115: phosphopyruvate hydratase [K01689; EC 4.2.1.11]
pnp (CRN91_06590): polyribonucleotide nucleotidyltransferase [K00962; EC 2.7.7.8]
CRN91_04515: ATP-dependent RNA helicase RhlE [K11927; EC 5.6.2.7]
rnr (CRN91_06360): ribonuclease R [K12573; EC 3.1.13.1]
CRN91_02860: ATP-dependent RNA helicase [K05592; EC 5.6.2.7]
rho (CRN91_06450): transcription termination factor Rho [K03628]
CRN91_04125: molecular chaperone DnaK [K04043]
groL (CRN91_06130): chaperonin GroEL [K04077; EC 5.6.1.7]
CRN91_06435: poly(A) polymerase [K00970; EC 2.7.7.19]

This pathway is RNA degradation - Candidatus Thioglobus sp. NP1.
KEGG pathway thin03018
Class: Genetic Information Processing > Folding, sorting and degradation
